EMBL GEMs Algoriphagus vanfongensis DSM 17529: Glycolysis / Gluconeogenesis
Organism: Algoriphagus vanfongensis DSM 17529
19 reactions and 29 genes.
The model file names no subsystems; reactions are grouped by the subsystem or pathway that their identifiers have in BiGG, VMH, KEGG or MetaCyc, so a group may be only a fragment of its pathway.

reaction | equation | compartment | EC | gene rule | PMID
Alcohol dehydrogenase (ethanol, NADP) | Ethanol + NADP+ <=> Acetaldehyde + H+ + NADPH | cytosol | 1.1.1.1, 1.1.1.184, 1.1.1.2 | WP_026953485.1 or WP_026953693.1 or WP_026953827.1 | -
Enolase | D-Glycerate 2-phosphate <=> H2O + Phosphoenolpyruvate | cytosol | 4.2.1.11 | WP_026956474.1 | -
Pyruvate kinase | ADP + H+ + Phosphoenolpyruvate => ATP + Pyruvate | cytosol | 2.7.1.40 | WP_026957136.1 or WP_026957138.1 | -
Glycine-cleavage complex | NAD+ + Dihydrolipolprotein => H+ + NADH + Lipoylprotein | cytosol | 1.8.1.4 | WP_026955306.1 or WP_026957147.1 | -
Hexokinase (D-glucose:ATP) | ATP + D-Glucose => ADP + D-Glucose 6-phosphate + H+ | cytosol | 2.7.1.2 | WP_026954188.1 or WP_026956961.1 | -
Glucose-6-phosphate isomerase | D-Glucose 6-phosphate <=> D-Fructose 6-phosphate | cytosol | 5.3.1.9 | WP_026954885.1 | -
Fructose 6-phosphate aldolase | D-Fructose 6-phosphate <=> Dihydroxyacetone + Glyceraldehyde 3-phosphate | cytosol | 4.1.2 | - | -
Fructose-bisphosphate aldolase | D-Fructose 1,6-bisphosphate <=> Dihydroxyacetone phosphate + Glyceraldehyde 3-phosphate | cytosol | 4.1.2.13 | WP_026957081.1 | -
Triose-phosphate isomerase | Dihydroxyacetone phosphate <=> Glyceraldehyde 3-phosphate | cytosol | 5.3.1.1 | WP_026955753.1 or WP_026955861.1 | -
Glyceraldehyde-3-phosphate dehydrogenase | Glyceraldehyde 3-phosphate + NAD+ + Phosphate <=> 3-Phospho-D-glyceroyl phosphate + H+ + NADH | cytosol | 1.2.1.59 | WP_026954010.1 or WP_026955395.1 | -
Glyceraldehyde-3-phosphate dehydrogenase (NAD(P)+) (phosphorylating) | 3-Phospho-D-glyceroyl phosphate + H+ + NADPH => Glyceraldehyde 3-phosphate + NADP+ + Phosphate | cytosol | 1.2.1.59 | WP_026954010.1 | -
Phosphoglycerate kinase | 3-Phospho-D-glycerate + ATP <=> 3-Phospho-D-glyceroyl phosphate + ADP | cytosol | 2.7.2.3 | WP_026955753.1 | -
Phosphofructokinase | ATP + D-Fructose 6-phosphate => ADP + D-Fructose 1,6-bisphosphate + H+ | cytosol | 2.7.1.11 | WP_026954242.1 or WP_026954465.1 | -
Fructose-bisphosphatase | D-Fructose 1,6-bisphosphate + H2O => D-Fructose 6-phosphate + Phosphate | cytosol | 3.1.3.11 | WP_026955344.1 | -
PEPCK re | GTP + Oxaloacetate => CO2 + GDP + Phosphoenolpyruvate | cytosol | 4.1.1.32 | WP_026954180.1 | -
Phosphoglycerate mutase | D-Glycerate 2-phosphate <=> 3-Phospho-D-glycerate | cytosol | 5.4.2.12 | WP_026954467.1 or WP_026955256.1 or WP_026955441.1 or WP_026956075.1 or WP_026957032.1 | -
Glycogen phosphorylase | Glycogen + Phosphate => D-Glucose 1-phosphate | cytosol | - | WP_026955355.1 or WP_026956244.1 | -
Glucose-1-phosphate adenylyltransferase | ATP + D-Glucose 1-phosphate + H+ => ADPglucose + Diphosphate | cytosol | 2.7.7.27 | - | -
Glycogen synthase (ADPGlc) | ADPglucose => ADP + Glycogen + H+ | cytosol | 2.4.1.21 | WP_026955884.1 or WP_026956411.1 | -